L-threonine degradation via oxydo-reductase pathway in Streptomyces indicus

Class: Amino-acid degradation. Proteins placed by automatic annotation (unreviewed entries).

Sub-pathway: glycine from L-threonine
Step 1 of 2: L-threonine 3-dehydrogenase (EC 1.1.1.103). Genes: tdh (SAMN05421806_10574, A0A1G8ZPQ6)
  L-threonine + NAD(+) = (2S)-2-amino-3-oxobutanoate + NADH + H(+) [RHEA:13161]
Step 2 of 2: glycine C-acetyltransferase (EC 2.3.1.29). Genes: kbl (SAMN05421806_10575, A0A1G8ZMD5)
  glycine + acetyl-CoA = (2S)-2-amino-3-oxobutanoate + CoA [RHEA:20736]
